dTMP de novo biosynthesis (mitochondrial)

Organism: Hordeum vulgare subsp. vulgare
Source: BarleyCyc enzyme list, placed on PMN pathways by enzyme name (computationally predicted pathway/genome database)

Identifier: PWY66-385
Pathway class: Nucleoside and Nucleotide Biosynthesis
Evidence in the reference record: computational

Reactions in order:
1. a 7,8-dihydrofolate + NADPH + H+ => a tetrahydrofolate + NADP+ (EC 1.5.1.3; DIHYDROFOLATEREDUCT-RXN)
   enzyme: dihydrofolate reductase, encoded by HORVU.MOREX.r3.2HG0172110, HORVU.MOREX.r3.2HG0205550, HORVU.MOREX.r3.2HG0110780
   follows step 3
2. L-serine + a tetrahydrofolate <=> glycine + a 5,10-methylenetetrahydrofolate + H2O (EC 2.1.2.1; GLYOHMETRANS-RXN)
   enzyme: 5,10-methylenetetrahydrofolate:glycine hydroxymethyltransferase, encoded by HORVU.MOREX.r3.3HG0298480, HORVU.MOREX.r3.1HG0057870, HORVU.MOREX.r3.4HG0340820, HORVU.MOREX.r3.2HG0201400
3. a 5,10-methylenetetrahydrofolate + dUMP => dTMP + a 7,8-dihydrofolate (EC 2.1.1.45; THYMIDYLATESYN-RXN)
   enzyme: thymidylate synthase, encoded by HORVU.MOREX.r3.2HG0205550

Genes (7): HORVU.MOREX.r3.2HG0172110, HORVU.MOREX.r3.2HG0205550, HORVU.MOREX.r3.2HG0110780, HORVU.MOREX.r3.3HG0298480, HORVU.MOREX.r3.1HG0057870, HORVU.MOREX.r3.4HG0340820, HORVU.MOREX.r3.2HG0201400
